Serine biosynthesis in Acidothermus cellulolyticus 11B ATCC 43068

Genome GCF_000015025.1 (Actinomycetota); 3 of 4 orthologous groups present.

- SerA, Phosphoglycerate dehydrogenase (COG0111; EC 1.1.1.95): ACEL_RS03595 (WP_011719535.1, 308 aa), ACEL_RS03645 (WP_011719545.1, 530 aa)
  (2R)-3-phosphoglycerate + NAD(+) = 3-phosphooxypyruvate + NADH + H(+)
- SerC, Phosphoserine aminotransferase (COG1932; EC 2.6.1.52): ACEL_RS00600 (WP_011718954.1, 377 aa)
  (1) O-phospho-L-serine + 2-oxoglutarate = 3-phosphooxypyruvate + L-glutamate. (2) 4-(phosphooxy)-L-threonine + 2-oxoglutarate = (R)-3-hydroxy-2-oxo-4-phosphooxybutanoate + L-glutamate
- GlyA, Glycine/serine hydroxymethyltransferase (COG0112; EC 2.1.2.1): ACEL_RS07920 (WP_011720372.1, 427 aa)
  (6R)-5,10-methylene-5,6,7,8-tetrahydrofolate + glycine + H2O = (6S)-5,6,7,8-tetrahydrofolate + L-serine
Not found in this genome: SerB (COG0560)
